CDP-diacylglycerol biosynthesis in Enterococcus columbae DSM 7374 = ATCC 51263

Class: Phospholipid metabolism. Proteins placed by automatic annotation (unreviewed entries).

Sub-pathway: CDP-diacylglycerol from sn-glycerol 3-phosphate
Step 3 of 3: phosphatidate cytidylyltransferase (EC 2.7.7.41). Genes: I568_00310 (S1NF00)
  a 1,2-diacyl-sn-glycero-3-phosphate + CTP + H(+) = a CDP-1,2-diacyl-sn-glycerol + diphosphate [RHEA:16229]
